UMP biosynthesis via salvage pathway in Idiomarina loihiensis L2TR

Class: Pyrimidine metabolism. Proteins placed by automatic annotation (unreviewed entries).

Sub-pathway: UMP from uridine
Step 1 of 1: uridine/cytidine kinase (EC 2.7.1.48). Genes: udk (IL1536, Q5QU65)
  cytidine + ATP = CMP + ADP + H(+) [RHEA:24674]
  uridine + ATP = UMP + ADP + H(+) [RHEA:16825]
